# Dioxin degradation - Collimonas pratensis
KEGG pathway cpra00621
Organism: Collimonas pratensis (Prokaryotes > Bacteria > Betaproteobacteria > Collimonas)
Projected from a reference pathway through KEGG orthologs, so not all of it need apply to this organism.
Class: Metabolism > Xenobiotics biodegradation and metabolism

## Reactions
  2-Hydroxy-2,4-pentadienoate => 4-Hydroxy-2-oxopentanoate. 2-Hydroxy-2,4-pentadienoate + H2O <=> 4-Hydroxy-2-oxopentanoate (R02601, EC 4.2.1.80). Catalysed by 2-keto-4-pentenoate hydratase: CPter91_0829.
  2-Hydroxymuconate <=> gamma-Oxalocrotonate (R03966, EC 5.3.2.6). Catalysed by 4-oxalocrotonate tautomerase: dmpI (CPter91_4270), CPter91_5135.
